Organism: Lonicera japonica
Source: MapMan bin assignment (PLAZA 5.0)

Genes assigned to this bin (5):
Lj2A100T71 Lj2A151T47 Lj2A455G50 Lj3A971T16 Lj9C609T12

MapMan bin: Multi-process regulation > pyrophosphate homeostasis > cytosolic pyrophosphatase
Identifier: 27.6.1
Parent bin: Multi-process regulation > pyrophosphate homeostasis
